Glycine biosynthesis in Sphingomonas paeninsulae

Class: Amino-acid biosynthesis. Proteins placed by automatic annotation (unreviewed entries).

Sub-pathway: glycine from L-serine
Step 1 of 1: glycine hydroxymethyltransferase (EC 2.1.2.1). Genes: glyA (D3Y57_08355, A0A494TGC1)
  (6R)-5,10-methylene-5,6,7,8-tetrahydrofolate + glycine + H2O = (6S)-5,6,7,8-tetrahydrofolate + L-serine [RHEA:15481]
